# Protein biosynthesis > ribosome biogenesis > small ribosomal subunit (SSU) > SSU processome > pre-40S ribosomal subunit nuclear assembly > MPP10 module > assembly factor (Imp4)

Organism: Brassica napus
Source: MapMan bin assignment (PLAZA 5.0)

Genes assigned to this bin (2):
- A09p15310
- C09p18580

Identifier: 17.1.3.2.1.1.2
Parent bin: Protein biosynthesis > ribosome biogenesis > small ribosomal subunit (SSU) > SSU processome > pre-40S ribosomal subunit nuclear assembly > MPP10 module
